LPS core biosynthesis in Salibacter halophilus

Class: Bacterial outer membrane biogenesis. Proteins placed by automatic annotation (unreviewed entries).

Member: lipid IVA 3-deoxy-D-manno-octulosonic acid transferase (EC 2.4.99.12). Genes: F3059_10335 (A0A6N6M604)
  lipid IVA (E. coli) + CMP-3-deoxy-beta-D-manno-octulosonate = alpha-Kdo-(2->6)-lipid IVA (E. coli) + CMP + H(+) [RHEA:28066]
